DUMP biosynthesis in Rugamonas rivuli

Class: Pyrimidine metabolism. Proteins placed by automatic annotation (unreviewed entries).

Sub-pathway: dUMP from dCTP (dUTP route)
Step 1 of 2: dCTP deaminase (EC 3.5.4.13). Genes: dcd (GEV01_04465, A0A843S973)
  dCTP + H2O + H(+) = dUTP + NH4(+) [RHEA:22680]
Step 2 of 2: dUTP diphosphatase (EC 3.6.1.23). Genes: dut (GEV01_15425, A0A843SCZ3)
  dUTP + H2O = dUMP + diphosphate + H(+) [RHEA:10248]
